EMBL GEMs Mycoplasma iowae 695: Glyoxylate and dicarboxylate metabolism
Organism: Mycoplasma iowae 695
3 reactions.
The model file names no subsystems; reactions are grouped by the subsystem or pathway that their identifiers have in BiGG, VMH, KEGG or MetaCyc, so a group may be only a fragment of its pathway.

reaction | equation | compartment | EC | gene rule | PMID
GLYCTO1: Glycolate oxidase | Glycolate + O2 => Glyoxylate + Hydrogen peroxide | cytosol | 1.1.3.15 | - | -
SPT_syn: Serine-glyoxilate aminotransferase | Glyoxylate + L-Serine <=> Glycine + Hydroxypyruvate | cytosol | 2.6.1.45 | - | -
GLYO1: Glycine oxidase | Glycine + H2O + O2 => Glyoxylate + Hydrogen peroxide + Ammonium | cytosol | 1.4.3.19, 1.4.3.3 | - | -